Organism: Homoserinimonas hongtaonis. Proteins placed by automatic annotation (unreviewed entries).

Member: glucosamine-1-phosphate N-acetyltransferase (EC 2.3.1.157); UDP-N-acetylglucosamine diphosphorylase (EC 2.7.7.23). Genes: glmU (DF220_05055, A0A2U1T048)
  alpha-D-glucosamine 1-phosphate + acetyl-CoA = N-acetyl-alpha-D-glucosamine 1-phosphate + CoA + H(+) [RHEA:13725]
  N-acetyl-alpha-D-glucosamine 1-phosphate + UTP + H(+) = UDP-N-acetyl-alpha-D-glucosamine + diphosphate [RHEA:13509]

Pathway: LPS lipid A biosynthesis (bacterial outer membrane biogenesis) in Homoserinimonas hongtaonis.
